# Protein modification > cysteine disulfide formation > chloroplast > thiol-disulfide oxidoreductase (LTO1)

Organism: Glycine max
Source: MapMan bin assignment (MapMan store resource 533)

Genes assigned to this bin (2):
- glyma.01g161400
- LOC100817843 (uncharacterized LOC100817843)

Identifier: 18.12.2.1
Parent bin: Protein modification > cysteine disulfide formation > chloroplast
